A KEGG organism pathway
Organism: Molothrus aeneus (bronzed cowbird) (Eukaryotes > Animals > Birds > Passeriformes)
Genes are placed on KEGG's reference pathway by orthology. The organism may not use every step.
Only part of this genome's gene assignments is listed here.

Interactions and regulation (reference wiring, genes placed by orthology)
* Key: -> activation, -| inhibition, => induced expression, =| repressed expression, --- binding, -+- dissociation, ..> indirect effect, -/- lost interaction, ... state change.
* MFNG/RFNG -> NOTCH1/NOTCH2 (inhibition)
* NOTCH1/NOTCH2 is linked to RBPJ/RBPJL via Notch intracellular domain
* RBPJ/RBPJL => HES1/HES4/136565484 [HES5]; HEY2/HEY1/HEYL
* RBPJ/RBPJL --- SNW1
* DLL1/DLL4 -> NOTCH1/NOTCH2
* JAG1 -> NOTCH1/NOTCH2 (inhibition)
* ADAM17 -> NOTCH1/NOTCH2
* NUMB -| NOTCH1/NOTCH2
* the complex of APH1A/136568874 [APH1] + PSEN1/PSEN2 + NCSTN -> NOTCH1/NOTCH2
* EP300 group (EP300, CREBBP, KAT2B, KAT2A) -> RBPJ/RBPJL
* DVL3/DVL1 -| NOTCH1/NOTCH2
* SPEN -| RBPJ/RBPJL
* the complex of HDAC2/HDAC1 + CTBP1/CTBP2/136562922 [CTBP] -| RBPJ/RBPJL
* HES1/HES4 -| RBPJ/RBPJL
* HDAC2/HDAC1 -| RBPJ/RBPJL
* the complex of HDAC2/HDAC1 + NCOR2 -| RBPJ/RBPJL

Genes
* DVL3 (136560734): segment polarity protein dishevelled [K02353]
* DVL1 (136565308): segment polarity protein dishevelled [K02353]
* NOTCH1 (136564722): Notch 1 [K02599]
* CTBP1 (136555754): C-terminal binding protein [K04496; EC 1.1.1.428]
* CTBP2 (136559655): C-terminal binding protein [K04496; EC 1.1.1.428]
* 136562922: C-terminal binding protein [K04496; EC 1.1.1.428]
* EP300 (136556403): E1A/CREB-binding protein [K04498; EC 2.3.1.48]
* CREBBP (136563275): E1A/CREB-binding protein [K04498; EC 2.3.1.48]
* PSEN1 (136557871): presenilin 1 [K04505; EC 3.4.23.-]
* PSEN2 (136554335): presenilin 2 [K04522; EC 3.4.23.-]
* MFNG (136556782): fringe [K05948; EC 2.4.1.222]
* RFNG (136566733): fringe [K05948; EC 2.4.1.222]
* DLL1 (136554620): delta [K06051]
* DLL4 (136557653): delta [K06051]
* JAG1 (136555177): jagged-1 [K06052]
* RBPJ (136556126): recombining binding protein suppressor of hairless [K06053]
* RBPJL (136564083): recombining binding protein suppressor of hairless [K06053]
* HES1 (136560666): hairy and enhancer of split 1 [K06054]
* HES4 (136565392): hairy and enhancer of split 1 [K06054]
* 136565484: transcription factor HES-5-like [K06055]
* NUMB (136558401): numb [K06057]
* ADAM17 (136554886): disintegrin and metalloproteinase domain-containing protein 17 [K06059; EC 3.4.24.86]
* KAT2B (136559822): histone acetyltransferase [K06062; EC 2.3.1.48]
* KAT2A (136567246): histone acetyltransferase [K06062; EC 2.3.1.48]
* SNW1 (136558483): SNW domain-containing protein 1 [K06063]
* NCOR2 (136564165): nuclear receptor co-repressor 2 [K06065]
* HDAC2 (136554012): histone deacetylase 1/2 [K06067; EC 3.5.1.98]
* HDAC1 (136566026): histone deacetylase 1/2 [K06067; EC 3.5.1.98]
* NCSTN (136568328): nicastrin [K06171]
* APH1A (136568152): gamma-secretase subunit APH-1 [K06172]
* 136568874: gamma-secretase subunit APH-1 [K06172]
* HEY2 (136553988): hairy and enhancer of split related with YRPW motif [K09091]
* HEY1 (136554938): hairy and enhancer of split related with YRPW motif [K09091]
* HEYL (136565991): hairy and enhancer of split related with YRPW motif [K09091]
* NOTCH2 (136559848): Notch 2 [K20994]
* SPEN (136565548): Msx2-interacting protein [K25100]

This pathway is Notch signaling pathway - Molothrus aeneus (bronzed cowbird).
KEGG pathway maen04330
Class: Environmental Information Processing > Signal transduction
